Pathway: D-Amino acid metabolism - Mycobacterium florentinum
KEGG pathway mfj00470
Organism: Mycobacterium florentinum (Prokaryotes > Bacteria > Actinomycetota > Mycobacterium)
Projected from a reference pathway through KEGG orthologs, so not all of it need apply to this organism.
Class: Metabolism > Metabolism of other amino acids

[Reactions]
- cis-4-Hydroxy-D-proline => 1-Pyrroline-4-hydroxy-2-carboxylate. cis-4-Hydroxy-D-proline + Oxygen <=> 1-Pyrroline-4-hydroxy-2-carboxylate + Hydrogen peroxide (R04221, EC 1.4.3.3). Catalysed by D-amino-acid oxidase: aao (MFLOJ_05330).
- D-Ornithine => 5-Amino-2-oxopentanoic acid. D-Ornithine + H2O + Oxygen <=> 5-Amino-2-oxopentanoic acid + Ammonia + Hydrogen peroxide (R02457, EC 1.4.3.3). Catalysed by D-amino-acid oxidase: aao.
- D-Arginine => 5-Guanidino-2-oxopentanoate. D-Arginine + H2O + Oxygen <=> 5-Guanidino-2-oxopentanoate + Ammonia + Hydrogen peroxide (R02923, EC 1.4.3.3). Catalysed by D-amino-acid oxidase: aao.
- L-Alanine <=> D-Alanine (R00401, EC 5.1.1.1). Catalysed by alanine racemase: alr (MFLOJ_24530).
- D-Alanine => D-Alanyl-D-alanine. ATP + 2 D-Alanine <=> ADP + Orthophosphate + D-Alanyl-D-alanine (R01150, EC 6.3.2.4). Catalysed by D-alanine-D-alanine ligase: ddl (MFLOJ_17130).
- D-Glutamine => D-Glutamate. D-Glutamine + H2O <=> D-Glutamate + Ammonia (R01579, EC 3.5.1.2). Catalysed by phosphoribosylformylglycinamidine synthase subunit PurQ / glutaminase: purQ (MFLOJ_42090).
- D-Glutamate => UDP-N-acetylmuramoyl-L-alanyl-D-glutamate. ATP + UDP-N-acetylmuramoyl-L-alanine + D-Glutamate <=> ADP + Orthophosphate + UDP-N-acetylmuramoyl-L-alanyl-D-glutamate (R02783, EC 6.3.2.9). Catalysed by UDP-N-acetylmuramoylalanine--D-glutamate ligase: murD (MFLOJ_01660).
- L-Glutamate <=> D-Glutamate (R00260, EC 5.1.1.3). Catalysed by glutamate racemase: murI (MFLOJ_50350).
- D-Proline => 1-Pyrroline-2-carboxylate. D-Proline + Oxygen <=> 1-Pyrroline-2-carboxylate + Hydrogen peroxide (R02894, EC 1.4.3.3). Catalysed by D-amino-acid oxidase: aao.
- LL-2,6-Diaminoheptanedioate <=> meso-2,6-Diaminoheptanedioate (R02735, EC 5.1.1.7). Catalysed by diaminopimelate epimerase: dapF (MFLOJ_14400).
- meso-2,6-Diaminoheptanedioate => L-Lysine. meso-2,6-Diaminoheptanedioate <=> L-Lysine + CO2 (R00451, EC 4.1.1.20). Catalysed by diaminopimelate decarboxylase: lysA_1 (MFLOJ_38450), lysA_2 (MFLOJ_46770), lysA_3 (MFLOJ_49880).
